Methylglyoxal degradation in Oleiagrimonas soli

Class: Secondary metabolite metabolism. Proteins placed by automatic annotation (unreviewed entries).

Sub-pathway: (R)-lactate from methylglyoxal
Step 2 of 2: hydroxyacylglutathione hydrolase (EC 3.1.2.6). Genes: gloB (LF63_0109800, A0A099CUZ7)
  an S-(2-hydroxyacyl)glutathione + H2O = a 2-hydroxy carboxylate + glutathione + H(+) [RHEA:21864]
